MapMan bin: Solute transport > carrier-mediated transport > IT superfamily > DASS family > di-/tricarboxylate transporter (TDT)
Species: Triticum dicoccoides
Database: MapMan bin assignment (PLAZA 5.0)
Identifier: 24.2.7.1.1
Parent bin: Solute transport > carrier-mediated transport > IT superfamily > DASS family

Genes assigned to this bin (8):
LOC119310808, LOC119310812, TRIDC3AG025540, TRIDC5AG019440, TRIDC5BG043350, TRIDC7BG023320, TRIDC3BG029280, TRIDC7AG031280
